Organism: Marchantia polymorpha
Source: MapMan bin assignment (PLAZA 5.0)

Genes assigned to this bin (1):
- Mapoly0077s0021

MapMan bin: Redox homeostasis > ascorbate-based redox regulation > ascorbate metabolism > L-galactose biosynthesis pathway > L-galactono-1,4-lactone dehydrogenase (GLDH)
Identifier: 10.5.6.1.8
Parent bin: Redox homeostasis > ascorbate-based redox regulation > ascorbate metabolism > L-galactose biosynthesis pathway
